XMP biosynthesis via salvage pathway in Pseudolabrys taiwanensis

Class: Purine metabolism. Proteins placed by automatic annotation (unreviewed entries).

Sub-pathway: XMP from xanthine
Step 1 of 1: xanthine phosphoribosyltransferase (EC 2.4.2.22); hypoxanthine phosphoribosyltransferase (EC 2.4.2.8). Genes: gpt (DW352_02305, A0A345ZRA4)
  XMP + diphosphate = xanthine + 5-phospho-alpha-D-ribose 1-diphosphate [RHEA:10800]
  GMP + diphosphate = guanine + 5-phospho-alpha-D-ribose 1-diphosphate [RHEA:25424]
  IMP + diphosphate = hypoxanthine + 5-phospho-alpha-D-ribose 1-diphosphate [RHEA:17973]
